L-methionine biosynthesis via de novo pathway in Morus notabilis

Class: Amino-acid biosynthesis. Proteins placed by automatic annotation (unreviewed entries).

Sub-pathway: L-homoserine from L-aspartate
Step 1 of 3: aspartate kinase (EC 2.7.2.4). Genes: L484_013152 (W9RJW7), L484_008693 (W9RP10)
  L-aspartate + ATP = 4-phospho-L-aspartate + ADP [RHEA:23776]
Step 1 of 3: aspartate kinase (EC 2.7.2.4); homoserine dehydrogenase (EC 1.1.1.3). Genes: L484_012623 (W9SHL2)
  L-aspartate + ATP = 4-phospho-L-aspartate + ADP [RHEA:23776]
  L-homoserine + NADP(+) = L-aspartate 4-semialdehyde + NADPH + H(+) [RHEA:15761]
Step 2 of 3: aspartate-semialdehyde dehydrogenase (EC 1.2.1.11). Genes: L484_005522 (W9R0S2)
  L-aspartate 4-semialdehyde + phosphate + NADP(+) = 4-phospho-L-aspartate + NADPH + H(+) [RHEA:24284]
Step 3 of 3: homoserine dehydrogenase (EC 1.1.1.3). Genes: L484_009371 (W9RUI4)
  L-homoserine + NADP(+) = L-aspartate 4-semialdehyde + NADPH + H(+) [RHEA:15761]

Sub-pathway: L-methionine from L-homocysteine (MetE route)
Step 1 of 1: 5-methyltetrahydropteroyltriglutamate--homocysteine S-methyltransferase (EC 2.1.1.14). Genes: L484_009365 (W9R640), L484_003436 (W9RLB1)
  5-methyltetrahydropteroyltri-L-glutamate + L-homocysteine = tetrahydropteroyltri-L-glutamate + L-methionine [RHEA:21196]
